ecModel (Yeast-Species-GEMs, ec_Kluyveromyces_lactis_GEM): Autophagy - yeast
Organism: Kluyveromyces lactis
28 reactions and 10 genes.

1. PI 3-P phosphatase (1-16:0, 2-16:1), cytoplasm (r_3120), EC 3.1.3.-, 3.1.3.36, 3.1.3.64
   H2O + 1-phosphatidyl-1D-myo-inositol 3-phosphate (1-16:0, 2-16:1) => phosphate + 1-phosphatidyl-1D-myo-inositol (1-16:0, 2-16:1)  (cytoplasm)
   Genes: YMR1 [Q6CPC9_KLULA] or KLLA0_F23551g [Q6CIW0_KLULA] or INP53 [YOR109W]

2. PI 3-P phosphatase (1-16:1, 2-16:1), cytoplasm (r_3121), EC 3.1.3.-, 3.1.3.36, 3.1.3.64
   H2O + 1-phosphatidyl-1D-myo-inositol 3-phosphate (1-16:1, 2-16:1) => phosphate + 1-phosphatidyl-1D-myo-inositol (1-16:1, 2-16:1)  (cytoplasm)
   Genes: YMR1 [Q6CPC9_KLULA] or KLLA0_F23551g [Q6CIW0_KLULA] or INP53 [YOR109W]

3. PI 3-P phosphatase (1-18:0, 2-16:1), cytoplasm (r_3122), EC 3.1.3.-, 3.1.3.36, 3.1.3.64
   H2O + 1-phosphatidyl-1D-myo-inositol 3-phosphate (1-18:0, 2-16:1) => phosphate + 1-phosphatidyl-1D-myo-inositol (1-18:0, 2-16:1)  (cytoplasm)
   Genes: YMR1 [Q6CPC9_KLULA] or KLLA0_F23551g [Q6CIW0_KLULA] or INP53 [YOR109W]

4. PI 3-P phosphatase (1-18:1, 2-16:1), cytoplasm (r_3123), EC 3.1.3.-, 3.1.3.36, 3.1.3.64
   H2O + 1-phosphatidyl-1D-myo-inositol 3-phosphate (1-18:1, 2-16:1) => phosphate + 1-phosphatidyl-1D-myo-inositol (1-18:1, 2-16:1)  (cytoplasm)
   Genes: YMR1 [Q6CPC9_KLULA] or KLLA0_F23551g [Q6CIW0_KLULA] or INP53 [YOR109W]

5. PI 3-P phosphatase (1-16:0, 2-18:1), cytoplasm (r_3124), EC 3.1.3.-, 3.1.3.36, 3.1.3.64
   H2O + 1-phosphatidyl-1D-myo-inositol 3-phosphate (1-16:0, 2-18:1) => phosphate + 1-phosphatidyl-1D-myo-inositol (1-16:0, 2-18:1)  (cytoplasm)
   Genes: YMR1 [Q6CPC9_KLULA] or KLLA0_F23551g [Q6CIW0_KLULA] or INP53 [YOR109W]

6. PI 3-P phosphatase (1-16:1, 2-18:1), cytoplasm (r_3125), EC 3.1.3.-, 3.1.3.36, 3.1.3.64
   H2O + 1-phosphatidyl-1D-myo-inositol 3-phosphate (1-16:1, 2-18:1) => phosphate + 1-phosphatidyl-1D-myo-inositol (1-16:1, 2-18:1)  (cytoplasm)
   Genes: YMR1 [Q6CPC9_KLULA] or KLLA0_F23551g [Q6CIW0_KLULA] or INP53 [YOR109W]

7. PI 3-P phosphatase (1-18:0, 2-18:1), cytoplasm (r_3126), EC 3.1.3.-, 3.1.3.36, 3.1.3.64
   H2O + 1-phosphatidyl-1D-myo-inositol 3-phosphate (1-18:0, 2-18:1) => phosphate + 1-phosphatidyl-1D-myo-inositol (1-18:0, 2-18:1)  (cytoplasm)
   Genes: YMR1 [Q6CPC9_KLULA] or KLLA0_F23551g [Q6CIW0_KLULA] or INP53 [YOR109W]

8. PI 3-P phosphatase (1-18:1, 2-18:1), cytoplasm (r_3127), EC 3.1.3.-, 3.1.3.36, 3.1.3.64
   H2O + 1-phosphatidyl-1D-myo-inositol 3-phosphate (1-18:1, 2-18:1) => phosphate + 1-phosphatidyl-1D-myo-inositol (1-18:1, 2-18:1)  (cytoplasm)
   Genes: YMR1 [Q6CPC9_KLULA] or KLLA0_F23551g [Q6CIW0_KLULA] or INP53 [YOR109W]

9. L-aspartate transport (r_1188)
   H+ [vacuole] + L-asparagine [vacuole] => H+ [cytoplasm] + L-asparagine [cytoplasm]
   Genes: AVT3 [YKL146W] or AVT4 [Q6CTE7_KLULA]

10. L-glutamine transport (r_1198)
   H+ [vacuole] + L-glutamine [vacuole] => H+ [cytoplasm] + L-glutamine [cytoplasm]
   Genes: AVT3 [YKL146W] or AVT4 [Q6CTE7_KLULA]

11. 4PP-IP5 pyrophosphorylation to 4,5-PP2-IP4 (No1) (r_0074No1)
   4-diphospho-1D-myo-inositol pentakisphosphate + ATP + 2 H+ + 7.8468e-07 prot_Q6CW49 => 4,5-bis(diphospho)-1D-myo-inositol tetrakisphosphate + ADP + H2O  (cytoplasm)
   Genes: KCS1 [Q6CW49_KLULA]

12. 5-diphosphoinositol-1,2,3,4,6-pentakisphosphate synthase (No1) (r_0083No1)
   ATP + H+ + myo-inositol hexakisphosphate + 7.8468e-07 prot_Q6CW49 => 5-diphospho-1D-myo-inositol pentakisphosphate + ADP  (cytoplasm)
   Genes: KCS1 [Q6CW49_KLULA]

13. 6PP-IP5 pyrophosphorylation to 5,6-PP2-IP4 (No1) (r_0093No1)
   6-diphospho-1D-myo-inositol pentakisphosphate + ATP + 2 H+ + 7.8468e-07 prot_Q6CW49 => 5,6-bis(diphospho)-1D-myo-inositol tetrakisphosphate + ADP + H2O  (cytoplasm)
   Genes: KCS1 [Q6CW49_KLULA]

14. diphosphoinositol-1,3,4,6-tetrakisphosphate synthase (No1) (r_0358No1)
   ATP + 5 H+ + myo-inositol 1,3,4,5,6-pentakisphosphate + 2 phosphate + 7.8468e-07 prot_Q6CW49 => 5,6-bis(diphospho)-1D-myo-inositol tetrakisphosphate + ADP + 2 H2O  (cytoplasm)
   Genes: KCS1 [Q6CW49_KLULA]

15. inositol-1,4,5-triphosphate 6-kinase, nucleus (No1) (r_0574No1)
   1D-myo-inositol 1,4,5-trisphosphate [nucleus] + ATP [nucleus] + H+ [nucleus] + 7.8468e-07 prot_Q6CQF9 [cytoplasm] => 1D-myo-inositol 1,4,5,6-tetrakisphosphate [nucleus] + ADP [nucleus]
   Genes: ARG82 [Q6CQF9_KLULA]

16. inositol-1,4,5,6- tetrakisphosphate 3-kinase, nucleus (No1) (r_0573No1)
   1D-myo-inositol 1,4,5,6-tetrakisphosphate [nucleus] + ATP [nucleus] + H+ [nucleus] + 7.8468e-07 prot_Q6CQF9 [cytoplasm] => ADP [nucleus] + myo-inositol 1,3,4,5,6-pentakisphosphate [nucleus]
   Genes: ARG82 [Q6CQF9_KLULA]

17. inositol-1,4,5-trisphosphate 3-kinase, nucleus (No1) (r_0575No1)
   1D-myo-inositol 1,4,5-trisphosphate [nucleus] + ATP [nucleus] + H+ [nucleus] + 7.8468e-07 prot_Q6CQF9 [cytoplasm] => 1D-myo-inositol 1,3,4,5-tetrakisphosphate [nucleus] + ADP [nucleus]
   Genes: ARG82 [Q6CQF9_KLULA]

18. inositol-1,3,4,5-triphosphate 6-kinase, nucleus (No1) (r_0572No1)
   1D-myo-inositol 1,3,4,5-tetrakisphosphate [nucleus] + ATP [nucleus] + H+ [nucleus] + 7.8468e-07 prot_Q6CQF9 [cytoplasm] => ADP [nucleus] + myo-inositol 1,3,4,5,6-pentakisphosphate [nucleus]
   Genes: ARG82 [Q6CQF9_KLULA]

19. serine palmitotransferase (No1) (r_0993No1)
   L-serine [endoplasmic reticulum] + palmitoyl-CoA [endoplasmic reticulum] + 0.00018038 prot_P48241 [cytoplasm] + 0.00018038 prot_Q6CXA4 [cytoplasm] => 3-ketosphinganine [endoplasmic reticulum] + CO2 [endoplasmic reticulum] + CoA [endoplasmic reticulum]
   Genes: LCB2 [LCB2_KLULA] and LCB1 [Q6CXA4_KLULA]

20. L-isoleucine transport (r_1202)
   L-isoleucine [vacuole] => L-isoleucine [cytoplasm]
   Genes: ATG22 [ATG22_KLULA]

21. L-isoleucine transport (reversible) (r_1202_REV)
   L-isoleucine [cytoplasm] => L-isoleucine [vacuole]
   Genes: ATG22 [ATG22_KLULA]

22. L-isoleucine transport (r_1204)
   H+ [vacuole] + L-isoleucine [vacuole] => H+ [cytoplasm] + L-isoleucine [cytoplasm]
   Genes: AVT3 [YKL146W] or AVT4 [Q6CTE7_KLULA]

23. L-leucine transport, vacuoluar (r_1208)
   L-leucine [vacuole] => L-leucine [cytoplasm]
   Genes: ATG22 [ATG22_KLULA]

24. L-leucine transport, vacuoluar (reversible) (r_1208_REV)
   L-leucine [cytoplasm] => L-leucine [vacuole]
   Genes: ATG22 [ATG22_KLULA]

25. L-leucine transport, vacuoluar (r_1210)
   H+ [vacuole] + L-leucine [vacuole] => H+ [cytoplasm] + L-leucine [cytoplasm]
   Genes: AVT3 [YKL146W] or AVT4 [Q6CTE7_KLULA]

26. L-tyrosine transport (r_1220)
   L-tyrosine [vacuole] => L-tyrosine [cytoplasm]
   Genes: ATG22 [ATG22_KLULA]

27. L-tyrosine transport (reversible) (r_1220_REV)
   L-tyrosine [cytoplasm] => L-tyrosine [vacuole]
   Genes: ATG22 [ATG22_KLULA]

28. L-tyrosine transport (r_1222)
   H+ [vacuole] + L-tyrosine [vacuole] => H+ [cytoplasm] + L-tyrosine [cytoplasm]
   Genes: AVT3 [YKL146W] or AVT4 [Q6CTE7_KLULA]

Genes: YMR1, KLLA0_F23551g, INP53, AVT3, AVT4, ATG22, KCS1, ARG82, LCB2, LCB1